Organism: Fistulifera solaris. Proteins placed by automatic annotation (unreviewed entries).

Sub-pathway: GMP from XMP (L-Gln route)
Step 1 of 1: GMP synthase (glutamine-hydrolyzing) (EC 6.3.5.2). Genes: FisN_5Hu276 (A0A1Z5JT10), FisN_UnNu112 (A0A1Z5KQ80)
  XMP + L-glutamine + ATP + H2O = GMP + L-glutamate + AMP + diphosphate + 2 H(+) [RHEA:11680]

Pathway: GMP biosynthesis (purine metabolism) in Fistulifera solaris.
